Organism: Marinobacter segnicrescens. Proteins placed by automatic annotation (unreviewed entries).

Member: 2-oxoglutarate dioxygenase (ethylene-forming) (EC 1.13.12.19); 2-oxoglutarate/L-arginine monooxygenase/decarboxylase (succinate-forming) (EC 1.14.20.7). Genes: SAMN04487962_104132 (A0A1I0BR52)
  2-oxoglutarate + O2 + 2 H(+) = ethene + 3 CO2 + H2O [RHEA:31523]
  L-arginine + 2-oxoglutarate + O2 = guanidine + L-glutamate 5-semialdehyde + succinate + CO2 [RHEA:31535]
Member: 2-oxoglutarate/L-arginine monooxygenase/decarboxylase (succinate-forming) (EC 1.14.20.7); 2-oxoglutarate dioxygenase (ethylene-forming) (EC 1.13.12.19). Genes: SAMN04487962_104102 (A0A1I0BPD0), SAMN04487962_104134 (A0A1I0BR47), SAMN04487962_12030 (A0A1I0GRP9)
  L-arginine + 2-oxoglutarate + O2 = guanidine + L-glutamate 5-semialdehyde + succinate + CO2 [RHEA:31535]
  2-oxoglutarate + O2 + 2 H(+) = ethene + 3 CO2 + H2O [RHEA:31523]

Pathway: ethylene biosynthesis via 2-oxoglutarate (alkene biosynthesis) in Marinobacter segnicrescens.
